# Protein biosynthesis > organelle machinery > plastidial ribosome > large ribosomal subunit proteome > component psPSRP5

Organism: Oropetium thomaeum
Source: MapMan bin assignment (PLAZA 5.0)

Genes assigned to this bin (1):
- Ot_Chr3_g18013

Identifier: 17.7.2.1.32
Parent bin: Protein biosynthesis > organelle machinery > plastidial ribosome > large ribosomal subunit proteome
